Pantothenate and CoA biosynthesis in unclassified Ruminococcus (metagenomic species pangenome msp_0420)
Subsystem of Gut microbiome atlas model msp_0420, a genome-scale metabolic model of unclassified Ruminococcus (metagenomic species pangenome msp_0420). It holds 11 reactions.
The model file names no subsystems; reactions are grouped by the subsystem or pathway that their identifiers have in BiGG, VMH, KEGG or MetaCyc, so a group may be only a fragment of its pathway.

- 2 Pyruvate + H+ -> CO2 + ALCTT in the cytosol. 2-Acetolactate pyruvate-lyase (carboxylating) (EC 2.2.1.6, 4.1.3.18), no gene assigned.
- NADPH + H+ + ALCTT -> NADP + 2,3-Dihydroxy-isovalerate in the cytosol. 2,3-Dihydroxy-3-methylbutanoate:NADP+ oxidoreductase (isomerizing) (EC 1.1.1.86), no gene assigned.
- 2,3-Dihydroxy-isovalerate -> H2O + 3-Methyl-2-oxobutanoate in the cytosol. 2,3-Dihydroxy-3-methylbutanoate hydro-lyase (EC 4.2.1.9), no gene assigned.
- NADPH + H+ + 2-Dehydropantoate -> NADP + Pantoate in the cytosol. (R)-Pantoate:NADP+ 2-oxidoreductase (EC 1.1.1.169), no gene assigned.
- ATP + Pantetheine -> ADP + Phosphopantetheine in the cytosol. ATP:pantothenate 4'-phosphotransferase (EC 2.7.1.33, 2.7.1.34), no gene assigned.
- ATP + Phosphopantetheine <-> PPi + Dephospho-CoA in the cytosol. ATP:pantetheine-4'-phosphate adenylyltransferase (EC 2.7.7.3), no gene assigned.
- ATP + Dephospho-CoA -> ADP + CoA in the cytosol. ATP:dephospho-CoA 3'-phosphotransferase (EC 2.7.1.24), no gene assigned.
- ATP + N-Pantothenoylcysteine <-> ADP + (R)-4'-Phosphopantothenoyl-L-cysteine in the cytosol. ATP:pantothenate 4'-phosphotransferase (EC 2.7.1.33), no gene assigned.
- H+ + (R)-4'-Phosphopantothenoyl-L-cysteine -> CO2 + Phosphopantetheine in the cytosol. N-[(R)-4'-Phosphopantothenoyl]-L-cysteine carboxy-lyase (EC 4.1.1.36), no gene assigned.
- CoA + apo-ACP -> Adenosine 3-5-bisphosphate + ACP in the cytosol. CoA:apo-[acyl-carrier-protein] pantetheinephosphotransferase (EC 2.7.8.7), no gene assigned.
- ATP + PAN -> ADP + 4-phosphopantothenate in the cytosol. ATP:pantothenate 4'-phosphotransferase (EC 2.7.1.33), no gene assigned.